Organism: Magnolia biondii
Source: MapMan bin assignment (PLAZA 5.0)

Genes assigned to this bin (9):
MBI14_g36721_MAGBIO, MBI05_g45877_MAGBIO, MBI14_g36722_MAGBIO, MBI17_g38827_MAGBIO, MBI19_g16670_MAGBIO, MBI14_g26671_MAGBIO, MBI01_g06177_MAGBIO, MBI05_g20723_MAGBIO, MBI05_g10360_MAGBIO

MapMan bin: Chromatin organisation > chromatin structure > DNA wrapping > histone (H2B)
Identifier: 12.1.1.2
Parent bin: Chromatin organisation > chromatin structure > DNA wrapping
